UMP biosynthesis via salvage pathway in Pseudocohnilembus persalinus

Class: Pyrimidine metabolism. Proteins placed by automatic annotation (unreviewed entries).

Other members. Genes: PPERSA_00589 (A0A0V0QTM9)
